# Acarbose and validamycin biosynthesis - Luteibacter pinisoli
KEGG pathway lpy00525
Organism: Luteibacter pinisoli (Prokaryotes > Bacteria > other Gammaproteobacteria > Luteibacter)
Derived from the reference map by orthology, which does not show that the pathway is active here.
Class: Metabolism > Biosynthesis of other secondary metabolites

Reactions
  D-Glucose 1-phosphate => dTDP-glucose. dTTP + D-Glucose 1-phosphate <=> Diphosphate + dTDP-glucose (R02328, EC 2.7.7.24). Catalysed by glucose-1-phosphate thymidylyltransferase: rfbA (FIV34_04375).
  dTDP-glucose => dTDP-4-oxo-6-deoxy-D-glucose. dTDP-glucose <=> dTDP-4-oxo-6-deoxy-D-glucose + H2O (R06513, EC 4.2.1.46). Catalysed by dTDP-glucose 4,6-dehydratase: rfbB (FIV34_04380).

Compounds on the reference map, across all species
D-Glucose 1-phosphate; dTDP-glucose; dTDP-4-amino-4,6-dideoxy-D-glucose; Acarbose; dTDP-4-oxo-6-deoxy-D-glucose; Validamycin A; 2-epi-5-epi-Valiolone; 2-epi-5-epi-Valiolone 7-phosphate; 5-epi-Valiolone 7-phosphate; 5-epi-Valiolone; 2-Keto-5-epi-valiolone; Valienone; Valienone 7-phosphate; Salbostatin; Cetoniacytone A; Validoxylamine A; alpha-D-Sedoheptulopyranose 7-phosphate; Acarbose 7IV-phosphate; 5-epi-Valiolol 7-phosphate; 1-epi-Valienol 7-phosphate; 1,7-Diphospho-1-epi-valienol; NDP-1-epi-valienol 7-phosphate; dTDP-acarviose-7-phosphate; 1-epi-Valienol 1-phosphate; NDP-1-epi-valienol; Salbostatin 6'-phosphate; Validamine 7-phosphate; Validone 7-phosphate; Validoxylamine A 7'-phosphate; 2-Amino-5-epi-valiolone; 2-Aminovalienone; Cetoniacytone B; Validamycin B; Valienol 1-phosphate; GDP-valienol; Valienol 7-phosphate

Related pathways
  Pentose phosphate pathway; Amino sugar and nucleotide sugar metabolism
